# Coenzyme metabolism > coenzyme A biosynthesis > pantothenate biosynthesis > ketopantoate hydroxymethyltransferase (PanB)

Organism: Solanum lycopersicum
Source: MapMan bin assignment (MapMan store resource 539)

Genes assigned to this bin (1):
- LOC101263146 (3-methyl-2-oxobutanoate hydroxymethyltransferase 1, mitochondrial-like)

Identifier: 7.4.1.1
Parent bin: Coenzyme metabolism > coenzyme A biosynthesis > pantothenate biosynthesis
